Organism: Brassica oleracea
Source: MapMan bin assignment (PLAZA 5.0)

Genes assigned to this bin (3):
- BolC2t07653H
- BolC3t14019H
- BolC9t57610H

MapMan bin: Protein translocation > peroxisome > importomer translocation system > cargo-receptor system > component Pex5
Identifier: 23.4.1.1.1
Parent bin: Protein translocation > peroxisome > importomer translocation system > cargo-receptor system
